Organism: Rhodosalinus halophilus. Proteins placed by automatic annotation (unreviewed entries).

Sub-pathway: isocitrate from oxaloacetate
Step 1 of 2: citrate synthase (unknown stereospecificity) (EC 2.3.3.16); citrate (Si)-synthase (EC 2.3.3.1). Genes: gltA (DRV85_10005, A0A365U8C5)
  oxaloacetate + acetyl-CoA + H2O = citrate + CoA + H(+) [RHEA:16845]
Step 2 of 2: aconitate hydratase (EC 4.2.1.3); 2-methylisocitrate dehydratase (EC 4.2.1.99). Genes: acnA (DRV85_02045, A0A365UE33)
  citrate = D-threo-isocitrate [RHEA:10336]
  (2S,3R)-3-hydroxybutane-1,2,3-tricarboxylate = 2-methyl-cis-aconitate + H2O [RHEA:17941]

Sub-pathway: succinate from succinyl-CoA (ligase route)
Step 1 of 1: succinate--CoA ligase (ADP-forming) (EC 6.2.1.5); succinate--CoA ligase (GDP-forming) (EC 6.2.1.4). Genes: sucD (DRV85_13935, A0A365U6Z7), sucD (DRV85_07925, A0A365UBH0)
  succinate + ATP + CoA = succinyl-CoA + ADP + phosphate [RHEA:17661]
  GTP + succinate + CoA = succinyl-CoA + GDP + phosphate [RHEA:22120]
Step 1 of 1: succinate--CoA ligase (ADP-forming) (EC 6.2.1.5); succinate--CoA ligase (GDP-forming) (EC 6.2.1.4); malate--CoA ligase (EC 6.2.1.9). Genes: sucC (DRV85_13930, A0A365U6L8), sucC (DRV85_07920, A0A365U9W1)
  succinate + ATP + CoA = succinyl-CoA + ADP + phosphate [RHEA:17661]
  GTP + succinate + CoA = succinyl-CoA + GDP + phosphate [RHEA:22120]
  (S)-malate + ATP + CoA = (S)-malyl-CoA + ADP + phosphate [RHEA:26193]

Sub-pathway: fumarate from succinate (eukaryal route)
Step 1 of 1: succinate dehydrogenase (EC 1.3.5.1). Genes: DRV85_13870 (A0A365U6K9), DRV85_13865 (A0A365U6P9)
  a quinone + succinate = fumarate + a quinol [RHEA:40523]

Sub-pathway: (S)-malate from fumarate
Step 1 of 1: fumarate hydratase (EC 4.2.1.2). Genes: fumC (DRV85_08725, A0A365UBG4)
  (S)-malate = fumarate + H2O [RHEA:12460]

Not placed at a step:
Other members. Genes: sdhD (DRV85_13875, A0A365U6Y6)

Pathway: tricarboxylic acid cycle (carbohydrate metabolism) in Rhodosalinus halophilus.
